Organism: Prasinoderma coloniale
Source: MapMan bin assignment (PLAZA 5.0)

Steroid 5-alpha-reductase (1):
PRCOL_00004633

MapMan bin: Phytohormone action > brassinosteroid > biosynthesis
Identifier: 11.3.1
Parent bin: Phytohormone action > brassinosteroid
Child terms with annotated genes: Phytohormone action > brassinosteroid > biosynthesis > steroid 5-alpha-reductase (DET2) (1)
